# RNA processing > RNA 3'-end processing > mRNA polyadenylation > Cleavage Stimulatory Factor (CstF) complex > component ESP1

Organism: Fragaria vesca
Source: MapMan bin assignment (PLAZA 5.0)

Genes assigned to this bin (1):
- FvH4_5g12080

Identifier: 16.3.1.3.4
Parent bin: RNA processing > RNA 3'-end processing > mRNA polyadenylation > Cleavage Stimulatory Factor (CstF) complex
